Protoheme biosynthesis in Candidatus Micropelagius thuwalensis

Class: Porphyrin-containing compound metabolism. Proteins placed by automatic annotation (unreviewed entries).

Sub-pathway: protoheme from protoporphyrin-IX
Step 1 of 1: protoporphyrin ferrochelatase (EC 4.98.1.1); coproporphyrin ferrochelatase (EC 4.99.1.9). Genes: fliC (RS24_01117, U2W958)
  heme b + 2 H(+) = protoporphyrin IX + Fe(2+) [RHEA:22584]
  Fe-coproporphyrin III + 2 H(+) = coproporphyrin III + Fe(2+) [RHEA:49572]
